WALNUT_00013589 targets
Juglans regia, PlantRegMap

Method: promoter scan with the factor's binding motif, no further support

Genes with the motif in their promoter (124):
WALNUT_00010890, WALNUT_00025905, WALNUT_00013938, WALNUT_00018793, WALNUT_00008914, WALNUT_00031303, WALNUT_00002714, WALNUT_00023846, WALNUT_00023126, WALNUT_00023543, WALNUT_00023816, WALNUT_00010358, WALNUT_00031836, WALNUT_00018113, WALNUT_00017362, WALNUT_00028814, WALNUT_00008874, WALNUT_00016175, WALNUT_00020251, WALNUT_00014231, WALNUT_00013478, WALNUT_00026021, WALNUT_00006849, WALNUT_00004071, WALNUT_00027325,
WALNUT_00014926, WALNUT_00023469, WALNUT_00007570, WALNUT_00005621, WALNUT_00010156, WALNUT_00027529, WALNUT_00013860, WALNUT_00020561, WALNUT_00020642, WALNUT_00021050, WALNUT_00011241, WALNUT_00017875, WALNUT_00014140, WALNUT_00012392, WALNUT_00020662, WALNUT_00014373, WALNUT_00018110, WALNUT_00002501, WALNUT_00005682, WALNUT_00016480, WALNUT_00016115, WALNUT_00022629, WALNUT_00020404, WALNUT_00012849, WALNUT_00011523,
WALNUT_00018803, WALNUT_00025655, WALNUT_00020771, WALNUT_00005455, WALNUT_00014255, WALNUT_00010908, WALNUT_00013972, WALNUT_00020071, WALNUT_00003817, WALNUT_00017011, WALNUT_00016171, WALNUT_00010058, WALNUT_00002450, WALNUT_00013837, WALNUT_00000001, WALNUT_00012556, WALNUT_00018543, WALNUT_00030427, WALNUT_00029539, WALNUT_00017299, WALNUT_00025976, WALNUT_00029569, WALNUT_00024912, WALNUT_00012352, WALNUT_00013363,
WALNUT_00001546, WALNUT_00012162, WALNUT_00006828, WALNUT_00005981, WALNUT_00005524, WALNUT_00021615, WALNUT_00018679, WALNUT_00000700, WALNUT_00003702, WALNUT_00005356, WALNUT_00001775, WALNUT_00008946, WALNUT_00009356, WALNUT_00016990, WALNUT_00019175, WALNUT_00003047, WALNUT_00023270, WALNUT_00003499, WALNUT_00025466, WALNUT_00008577, WALNUT_00007079, WALNUT_00020486, WALNUT_00011958, WALNUT_00003724, WALNUT_00019589,
WALNUT_00011609, WALNUT_00015442, WALNUT_00007880, WALNUT_00020671, WALNUT_00005322, WALNUT_00032309, WALNUT_00027149, WALNUT_00012533, WALNUT_00019623, WALNUT_00016664, WALNUT_00025534, WALNUT_00005484, WALNUT_00008447, WALNUT_00004855, WALNUT_00030195, WALNUT_00024663, WALNUT_00019187, WALNUT_00022264, WALNUT_00014759, WALNUT_00007294, WALNUT_00026401, WALNUT_00005053, WALNUT_00028969, WALNUT_00018199
